Phenylacetate degradation in Rhodovastum atsumiense

Class: Aromatic compound metabolism. Proteins placed by automatic annotation (unreviewed entries).

Member: phenylacetate--CoA ligase (EC 6.2.1.30). Genes: paaF (F1189_25505, A0A5M6ILN7)
  2-phenylacetate + ATP + CoA = phenylacetyl-CoA + AMP + diphosphate [RHEA:20956]
